MapMan bin: Cytoskeleton organisation > microfilament network > actin polymerisation > actin capping protein heterodimer > component alpha
Species: Spirodela polyrhiza
Database: MapMan bin assignment (PLAZA 5.0)
Identifier: 20.2.2.7.1
Parent bin: Cytoskeleton organisation > microfilament network > actin polymerisation > actin capping protein heterodimer

Genes assigned to this bin (1):
- Spipo3G0036300
